Organism: Sula dactylatra. Proteins placed by automatic annotation (unreviewed entries).

Member: tetrahydrofolate synthase (EC 6.3.2.17). Genes: Fpgs (SULDAC_R07158, A0A851A291)
  (6S)-5,6,7,8-tetrahydrofolyl-(gamma-L-Glu)(n) + L-glutamate + ATP = (6S)-5,6,7,8-tetrahydrofolyl-(gamma-L-Glu)(n+1) + ADP + phosphate + H(+) [RHEA:10580]

Pathway: tetrahydrofolylpolyglutamate biosynthesis (cofactor biosynthesis) in Sula dactylatra.
